Organism: Defluviicoccus vanus Ben 114, genome GCF_014672695.1 (Alphaproteobacteria); 11 of 12 orthologous groups of one pathway present.

- ModA, ABC-type molybdate transport system, periplasmic component (COG0725): HQ394_RS11295 (WP_190260328.1, 267 aa)
- ModB, ABC-type molybdate transport system, permease component (COG4149): HQ394_RS20885 (WP_317629050.1, 592 aa)
- ModC, ABC-type molybdate transport system, ATPase component (COG4148): HQ394_RS20885 (WP_317629050.1, 592 aa)
- MoaA, GTP 3',8-cyclase MoaA (COG2896; EC 4.1.99.22): HQ394_RS16920 (WP_223291673.1, 329 aa)
- MoaC, Molybdenum cofactor biosynthesis enzyme MoaC (COG0315; EC 4.6.1.17): HQ394_RS17360 (WP_190261250.1, 158 aa)
- MoaE, Molybdopterin synthase catalytic subunit MoaE (COG0314; EC 2.8.1.12): HQ394_RS20820 (WP_190260728.1, 255 aa)
- MoaD, Molybdopterin synthase sulfur carrier subunit MoaD (COG1977; EC 2.8.1.12): HQ394_RS20820 (WP_190260728.1, 255 aa)
- MobA, Molybdopterin-guanine dinucleotide biosynthesis protein A (COG0746; EC 2.7.7.77): HQ394_RS13790 (WP_190260713.1, 209 aa)
- ThiF, Molybdopterin biosynthesis adenylyltransferase (COG0476; EC 2.7.7.80): HQ394_RS09745 (WP_190260098.1, 268 aa)
- MoeA, Molybdopterin Mo-transferase (COG0303; EC 2.10.1.1): HQ394_RS08125 (WP_190262814.1, 560 aa), HQ394_RS13795 (WP_190260714.1, 426 aa), HQ394_RS17365 (WP_190261251.1, 398 aa)
- MoaB, Molybdopterin adenylyltransferase MoaB/MogA (COG0521; EC 2.7.7.75): HQ394_RS02490 (WP_190261879.1, 173 aa)
Not found in this genome: MobB (COG1763)

Pathway or system: Molybdopterin biosynthesis.
